# beta-Lactam resistance - Acetobacter pasteurianus IFO 3283-07
KEGG pathway apu01501
Organism: Acetobacter pasteurianus IFO 3283-07 (Prokaryotes > Bacteria > Alphaproteobacteria > Acetobacter)
Derived from the reference map by orthology, which does not show that the pathway is active here.
Class: Human Diseases > Drug resistance: antimicrobial

[Interactions and regulation (reference wiring, genes placed by orthology)]
  beta-Lactam antibiotics inhibits APA07_00650 [mrcA], ftsI and the complex of acrB + tolC/nodT/APA07_15300 [tolC].

[Genes]
  acrB (APA07_01400): multidrug efflux pump acriflavin resistance protein AcrB/AcrD/AcrF [K03585]
  acrB (APA07_01410): multidrug efflux pump acriflavin resistance protein AcrB/AcrD/AcrF [K18138]
  nodT (APA07_01420): secretion system type I outer membrane efflux pump lipoprotein NodT [K18139]
  nodT (APA07_13340): secretion system type I outer membrane efflux pump lipoprotein NodT [K18139]
  tolC (APA07_12430): secretion system type I outer membrane protein TolC [K12340]
  APA07_15300: outer membrane efflux protein [K12340]
  APA07_00650: penicillin-binding protein 1A [K05366; EC 2.4.99.28, 3.4.16.4]
  ftsI (APA07_00730): cell division transpeptidase protein FtsI [K05515; EC 3.4.16.4]
  ftsI (APA07_18930): cell division transpeptidase protein FtsI [K03587; EC 3.4.16.4]
